Organism: Cucumis sativus
Source: MapMan bin assignment (MapMan store resource 536)

Genes assigned to this bin (3):
- csav3_3g031310
- csav3_7g034440
- csav3_ung227950

MapMan bin: Multi-process regulation > ppGpp (hyperphosphorylated guanylate) signalling > bifunctional ppGpp synthetase and hydrolase (RSH)
Identifier: 27.13.2
Parent bin: Multi-process regulation > ppGpp (hyperphosphorylated guanylate) signalling
